DTDP-L-rhamnose biosynthesis in Allosphingosinicella flava

Class: Carbohydrate biosynthesis. Proteins placed by automatic annotation (unreviewed entries).

Member: dTDP-4-dehydrorhamnose reductase (EC 1.1.1.133). Genes: IC614_12260 (A0A7T2GM31)
  dTDP-beta-L-rhamnose + NADP(+) = dTDP-4-dehydro-beta-L-rhamnose + NADPH + H(+) [RHEA:21796]
